Organism: Brachypodium distachyon
Source: MapMan bin assignment (PLAZA 5.0)

Genes assigned to this bin (1):
- LOC100835335 (nuclear transcription factor Y subunit beta)

MapMan bin: RNA biosynthesis > RNA polymerase II-dependent transcription > transcription initiation > TATA box-binding protein (TBP) regulation > NC2 regulator heterodimer > component beta
Identifier: 15.3.3.6.1.2
Parent bin: RNA biosynthesis > RNA polymerase II-dependent transcription > transcription initiation > TATA box-binding protein (TBP) regulation > NC2 regulator heterodimer
